Solanum_lycopersicum_SEED_model (samseaver/Plant_Metabolomics_Chapter): Flavonoid biosynthesis
Organism: Solanum lycopersicum
4 reactions and 3 genes.
The model file names no subsystems; reactions are grouped by the subsystem or pathway that their identifiers have in BiGG, VMH, KEGG or MetaCyc, so a group may be only a fragment of its pathway.

1. Malonyl-CoA:4-Coumaroyl-CoA malonyltransferase(cyclizing), EC 2.3.1.74
   3 H+ + 3 Malonyl-CoA + 4-Coumaroyl-CoA -> 4 CoA + 3 CO2 + Isosalipurpol  (cytosol_0)
   Genes: Solyc05g053550.2.1 or Solyc09g091510.2.1 or Solyc05g053170.2.1

2. Malonyl-CoA:4-Coumaroyl-CoA malonyltransferase(cyclizing), EC 2.3.1.74
   3 H+ + 3 Malonyl-CoA + 4-Coumaroyl-CoA -> 4 CoA + 3 CO2 + Isosalipurpol  (nucleus_0)
   Genes: Solyc05g053550.2.1 or Solyc09g091510.2.1 or Solyc05g053170.2.1

3. Malonyl-CoA:4-Coumaroyl-CoA malonyltransferase(cyclizing), EC 2.3.1.74
   3 H+ + 3 Malonyl-CoA + 4-Coumaroyl-CoA -> 4 CoA + 3 CO2 + Isosalipurpol  (endoplasmic_Reticulum_0)
   Genes: Solyc05g053550.2.1 or Solyc09g091510.2.1 or Solyc05g053170.2.1

4. flavonoid,NADPH:oxygen oxidoreductase (3'-hydroxylating), EC 1.14.13.21, 1.14.13.88
   NADPH + O2 + H+ + Naringenin -> H2O + NADP + Eriodictyol  (endoplasmic_Reticulum_0)
   Genes: unknown gene